Sphingolipid metabolism - Clavibacter michiganensis subsp. michiganensis
KEGG pathway cmi00600
Organism: Clavibacter michiganensis subsp. michiganensis (Prokaryotes > Bacteria > Actinomycetota > Clavibacter)
The steps and any description are KEGG's general ones. This genome's genes are matched to them by orthology.
Class: Metabolism > Lipid metabolism

[Reactions]
- Digalactosylceramide => Galactosylceramide. Digalactosylceramide + H2O <=> Galactosylceramide + D-Galactose (R04019, EC 3.2.1.22). Catalysed by alpha-galactosidase: agaA (CMM_0317).
- Lactosylceramide => Glucosylceramide. Lactosylceramide + H2O <=> Glucosylceramide + D-Galactose (R03355, EC 3.2.1.23). Catalysed by beta-galactosidase: bglE (CMM_0099), bgaA (CMM_0355), lacZ (CMM_2109).
- alpha-D-Galactosyl-(1->4)-beta-D-galactosyl-(1->4)-beta-D-glucosyl-(1<->1)-ceramide => Lactosylceramide. alpha-D-Galactosyl-(1->4)-beta-D-galactosyl-(1->4)-beta-D-glucosyl-(1<->1)-ceramide + H2O <=> D-Galactose + Lactosylceramide (R03618, EC 3.2.1.22). Catalysed by alpha-galactosidase: agaA.
